Redox Metabolism in Pimelobacter simplex VKM Ac 2033D
Subsystem of EMBL GEMs Pimelobacter simplex VKM Ac 2033D, a genome-scale metabolic model of Pimelobacter simplex VKM Ac 2033D. It holds 5 reactions and 7 genes.
The model file names no subsystems; reactions are grouped by the subsystem or pathway that their identifiers have in BiGG, VMH, KEGG or MetaCyc, so a group may be only a fragment of its pathway.

reaction | equation | compartment | EC | gene rule | PMID
BMNMSHS | Mycothiol (reduced) + Bimane → 2 H+ + Bimane conjugated mycothiol (mtb) | cytosol | - | - | -
Cys-1D-myo-inositol 2-deoxy-D-glucopyranoside synthase | ATP + L-Cysteine + 1D-myo-inositol 2-deoxy-D-glucopyranoside → AMP + 2 H+ + Diphosphate + Cys-1D-myo-inositol 2-deoxy-D-glucopyranoside | cytosol | - | mshC | -
Formyl coa hydrolase | Formyl-CoA + H2O → CoA + Formate + H+ | cytosol | 3.1.2.10 | WP_038684236.1 | -
Peroxidase (multiple substrates) | Hydrogen peroxide + Methanol → Formaldehyde + 2 H2O | cytosol | 1.11.1.7 | katG | -
Aldehyde dehydrogenase  formaldehyde  NAD | Formaldehyde + H2O + NAD+ → Formate + 2 H+ + NADH | cytosol | 1.2.1.46 | KR76_RS02390 or KR76_RS13510 or KR76_RS24385 or KR76_RS25545 | -

Genes: KR76_RS02390, KR76_RS13510, KR76_RS24385, KR76_RS25545, mshC, WP_038684236.1, katG